triacylglycerol degradation

Organism: Ananas comosus
Source: PineappleCyc enzyme list, placed on PMN pathways by enzyme name (computationally predicted pathway/genome database)

Identifier: LIPAS-PWY
Synonyms: triacylglyceride degradation; triacylglycerol hydrolysis; lipolysis
Pathway class: Fatty Acid and Lipid Degradation
Linked pathways: a 1-monoglyceride -> monoacylglycerol metabolism; a triglyceride -> diacylglycerol and triacylglycerol biosynthesis
Evidence in the reference record: computational

Summary (from the reference record of this pathway):
Triacylglycerol (TAG) degradation is critical to many plants for which lipids rather than carbohydrates are the major seed storage reserves. The breakdown of the seed storage lipid provides carbon skeletons and energy that can drive postgerminative plant growth before the plant root system and photosynthetic capacity are fully established. TAG degradation occurs in the seed oil body where TAG is deposited and stored. The liberated free fatty acids are transported to glyoxysomes where they are converted to acetyl-CoAs via the beta oxidation pathway (fatty acid β-oxidation II (peroxisome)). The acetyl-CoAs are eventually converted to carbohydrates via glyoxylate cycle (superpathway of glyoxylate cycle and fatty acid degradation). It is generally thought that the hydrolytic attack of TAG primarily occurs at the sn-1 or sn-3 positions but not the sn-2 position. Sn-2 monoacylglycerols are naturally racemized to sn-1 monoacylglycerols to be completely hydrolyzed by monoacylglycerol lipases (pg255 in). Despite the importance of the pathway for plants, there is still not much known about the plant enzymes and genes of the pathway, especially di- and mono-acylglycerol lipases. To date, only an Arabidopsis triacylglycerol lipase has been biochemically and genetically proven to play a role in the breakdown of seed storage TAG during seed germination.

Reactions in order:
1. a triacyl-sn-glycerol + H2O => a 1,2-diacyl-sn-glycerol + a fatty acid + H+ (EC 3.1.1.34, 3.1.1.3; TRIACYLGLYCEROL-LIPASE-RXN)
   enzyme: TGL1, encoded by Aco007191, Aco010260, Aco007255, Aco031258, Aco017838, Aco016141, Aco000246, Aco010383, Aco015528, Aco011970, Aco000136, Aco022544, Aco010620, Aco012866, Aco000622, Aco008857, Aco026848, Aco000301, Aco000645, Aco008714, Aco005278, Aco008856, Aco008860, Aco010521, Aco016234, Aco018352, Aco003385, Aco003481, Aco006024, Aco003693, Aco011349, Aco011665, Aco018020, Aco003384, Aco027079, Aco011815, Aco000908, Aco018021, Aco022872, Aco025472, Aco022461, Aco022141, Aco027005, Aco001043, Aco001039, Aco026338, Aco020284, Aco028491, Aco026016, Aco025407, Aco002527, Aco012498, Aco005601, Aco030685, Aco004446, Aco002305, Aco021582, Aco018753, Aco004443, Aco004687, Aco030730, Aco006920, Aco031871, Aco023231, Aco002685, Aco002887, Aco013573, Aco018514, Aco002988, Aco009893, Aco013606, Aco013568, Aco029053, Aco001767, Aco001926, Aco022559, Aco007795, Aco013095, Aco007066, Aco010165, Aco004076, Aco004077, Aco008075
2. a 1,2-diacyl-sn-glycerol + H2O => a 2-acylglycerol + a fatty acid + H+ (EC 3.1.1.116, 3.1.1.79, 3.1.1.34; RXN-1602)
   no enzyme is linked to this step in the database
3. a 2-acylglycerol + H2O => glycerol + a fatty acid + H+ (EC 3.1.1.23, 3.1.1.79; RXN-7952)
   enzyme: 2-monoacylglycerol acylhydrolase, encoded by Aco018572, Aco022692, Aco009975

Genes (86): Aco007191, Aco010260, Aco007255, Aco031258, Aco017838, Aco016141, Aco000246, Aco010383, Aco015528, Aco011970, Aco000136, Aco022544, Aco010620, Aco012866, Aco000622, Aco008857, Aco026848, Aco000301, Aco000645, Aco008714, Aco005278, Aco008856, Aco008860, Aco010521, Aco016234, Aco018352, Aco003385, Aco003481, Aco006024, Aco003693, Aco011349, Aco011665, Aco018020, Aco003384, Aco027079, Aco011815, Aco000908, Aco018021, Aco022872, Aco025472, Aco022461, Aco022141, Aco027005, Aco001043, Aco001039, Aco026338, Aco020284, Aco028491, Aco026016, Aco025407, Aco002527, Aco012498, Aco005601, Aco030685, Aco004446, Aco002305, Aco021582, Aco018753, Aco004443, Aco004687, Aco030730, Aco006920, Aco031871, Aco023231, Aco002685, Aco002887, Aco013573, Aco018514, Aco002988, Aco009893, Aco013606, Aco013568, Aco029053, Aco001767, Aco001926, Aco022559, Aco007795, Aco013095, Aco007066, Aco010165, Aco004076, Aco004077, Aco008075, Aco018572, Aco022692, Aco009975
